PTPN3
Organism: Homo sapiens
Evidence: text mining, prediction, high-throughput screens or automatic expansion of pathway diagrams; not curated as such by hand
Identifier: P26045
Protein name: Tyrosine-protein phosphatase non-receptor type 3

Text-mined or predicted regulation:
1. MARK3 (MAP/microtubule affinity-regulating kinase 3) acts on PTPN3 [REACH, Sparser; PMID 11741534]
2. STAT1 (Signal transducer and activator of transcription 1-alpha/beta) regulates transcription of PTPN3 [PAZAR, DoRothEA confidence D; PMID 17558387]
3. Transcription factors without a cited paper, each regulates transcription of PTPN3: ATF2, FOS, MYB, NFKB1, NFKB2, RBPJ, RELA, RUNX3, STAT3, TERF2 [ReMap, DoRothEA confidence D]; BATF, PAX5 [ENCODE-proximal, ReMap, DoRothEA confidence D]; CEBPA, EGR1, FOXP1, GATA2, GATA3, RUNX1, SOX2, TFAP2C [PAZAR, DoRothEA confidence D]; CTCF [PAZAR, ReMap, DoRothEA confidence B]; FOXA1, HNF4A [ARACNe-GTEx, PAZAR, DoRothEA confidence D]; KLF4 [JASPAR, ReMap, DoRothEA confidence C]
4. Phosphorylation at Ser359 by MARK3 [REACH, Sparser; PMID 11741534]